Dorso-ventral axis formation - Nomascus leucogenys (northern white-cheeked gibbon)
KEGG pathway nle04320
Organism: Nomascus leucogenys (northern white-cheeked gibbon) (Eukaryotes > Animals > Mammals > Primates)
The steps and any description are KEGG's general ones. This genome's genes are matched to them by orthology.
Class: Organismal Systems > Development and regeneration

Interactions and regulation (reference wiring, genes placed by orthology)
- EGFR activates GRB2.
- SOS1/SOS2 binds GRB2.
- KRAS binds GRB2.
- KRAS activates BRAF.
- BRAF phosphorylates MAP2K1.
- MAP2K1 phosphorylates MAPK3/MAPK1.
- MAPK3/MAPK1 phosphorylates ETS1.
- MAPK3/MAPK1 inhibits ETV7/ETV6.

Genes
- SPIRE2 (100580915): spire [K02098]
- SPIRE1 (100583887): spire [K02098]
- PIWIL1 (100579665): piwi-like protein 1 [K02156]
- PIWIL2 (100594749): piwi-like protein 2 isoform X1 [K02156]
- PIWIL4 (100596210): piwi-like protein 4 [K02156]
- PIWIL3 (100603492): piwi-like protein 3 isoform X1 [K02156]
- FMN2 (100601513): formin 2 [K02184]
- NOTCH1 (100602494): neurogenic locus notch homolog protein 1 isoform X1 [K02599]
- CPEB4 (100580090): cytoplasmic polyadenylation element-binding protein 4 isoform X1 [K02602]
- CPEB2 (100580464): cytoplasmic polyadenylation element-binding protein 2 isoform X1 [K02602]
- CPEB3 (100592020): cytoplasmic polyadenylation element-binding protein 3 isoform X6 [K02602]
- CPEB1 (100607024): cytoplasmic polyadenylation element-binding protein 1 isoform X2 [K02602]
- ETS1 (100606580): protein C-ets-1 isoform X2 [K02678]
- SOS1 (100590165): son of sevenless homolog 1 isoform X1 [K03099]
- SOS2 (100600495): LOW QUALITY PROTEIN: son of sevenless homolog 2 [K03099]
- ETV7 (100579449): ETS translocation variant 6/7 [K03211]
- ETV6 (100586940): ETS translocation variant 6/7 [K03211]
- EGFR (100597255): epidermal growth factor receptor isoform X1 [K04361; EC 2.7.10.1]
- GRB2 (100588468): growth factor receptor-bound protein 2 [K04364]
- BRAF (100582848): serine/threonine-protein kinase B-raf isoform X2 [K04365; EC 2.7.11.1]
- MAP2K1 (100579506): dual specificity mitogen-activated protein kinase kinase 1 [K04368; EC 2.7.12.2]
- MAPK3 (100584480): mitogen-activated protein kinase 3 [K04371; EC 2.7.11.24]
- MAPK1 (100600574): mitogen-activated protein kinase 1 [K04371; EC 2.7.11.24]
- KRAS (100593773): GTPase KRas isoform X1 [K07827]
- NOTCH2 (100584613): neurogenic locus notch homolog protein 2 isoform X1 [K20994]
- NOTCH3 (100590691): neurogenic locus notch homolog protein 3 [K20995]
- NOTCH4 (100600732): neurogenic locus notch homolog protein 4 [K20996]
